NADH dehydrogenase in Alicycliphilus denitrificans K601

Genome GCF_000204645.1 (Betaproteobacteria); 14 of 15 orthologous groups present.

- NuoB, NADH:ubiquinone oxidoreductase 20 kD subunit (chain B) or related Fe-S oxidoreductase (COG0377; EC 7.1.1.2): ALIDE2_RS19885 (WP_013517933.1, 159 aa)
  a ubiquinone + NADH + 5 H(+)(in) = a ubiquinol + NAD(+) + 4 H(+)(out)
- NuoD, NADH:ubiquinone oxidoreductase 49 kD subunit (chain D) (COG0649; EC 7.1.1.2): ALIDE2_RS19895 (WP_013517935.1, 417 aa)
  a ubiquinone + NADH + 5 H(+)(in) = a ubiquinol + NAD(+) + 4 H(+)(out)
- NuoK, NADH:ubiquinone oxidoreductase subunit 11 or 4L (chain K) (COG0713; EC 7.1.1.2): ALIDE2_RS19930 (WP_013517942.1, 102 aa)
  a ubiquinone + NADH + 5 H(+)(in) = a ubiquinol + NAD(+) + 4 H(+)(out)
- NuoA, NADH:ubiquinone oxidoreductase subunit 3 (chain A) (COG0838; EC 7.1.1.2): ALIDE2_RS19880 (WP_041701668.1, 119 aa)
  a ubiquinone + NADH + 5 H(+)(in) = a ubiquinol + NAD(+) + 4 H(+)(out)
- NuoJ, NADH:ubiquinone oxidoreductase subunit 6 (chain J) (COG0839; EC 7.1.1.2): ALIDE2_RS19925 (WP_013517941.1, 222 aa)
  a ubiquinone + NADH + 5 H(+)(in) = a ubiquinol + NAD(+) + 4 H(+)(out)
- NuoC, NADH:ubiquinone oxidoreductase 27 kD subunit (chain C) (COG0852; EC 7.1.1.2): ALIDE2_RS19890 (WP_013517934.1, 202 aa)
  a ubiquinone + NADH + 5 H(+)(in) = a ubiquinol + NAD(+) + 4 H(+)(out)
- NuoH, NADH:ubiquinone oxidoreductase subunit 1 (chain H) (COG1005; EC 7.1.1.2): ALIDE2_RS19915 (WP_013517939.1, 358 aa)
  a ubiquinone + NADH + 5 H(+)(in) = a ubiquinol + NAD(+) + 4 H(+)(out)
- NuoN, NADH:ubiquinone oxidoreductase subunit 2 (chain N) (COG1007; EC 7.1.1.2): ALIDE2_RS19945 (WP_041701673.1, 497 aa)
  a ubiquinone + NADH + 5 H(+)(in) = a ubiquinol + NAD(+) + 4 H(+)(out)
- NuoM, NADH:ubiquinone oxidoreductase subunit 4 (chain M) (COG1008; EC 7.1.1.2): ALIDE2_RS19940 (WP_013517944.1, 491 aa)
  a ubiquinone + NADH + 5 H(+)(in) = a ubiquinol + NAD(+) + 4 H(+)(out)
- NuoL, Membrane H+-translocase/NADH:ubiquinone oxidoreductase subunit 5 (chain L)/Multisubunit Na+/H+ antiporter, MnhA subunit (COG1009; EC 7.1.1.2): ALIDE2_RS14810 (WP_013722454.1, 521 aa), ALIDE2_RS16175 (WP_013722593.1, 986 aa), ALIDE2_RS19935 (WP_193353130.1, 677 aa)
  a ubiquinone + NADH + 5 H(+)(in) = a ubiquinol + NAD(+) + 4 H(+)(out)
- NuoG, NADH dehydrogenase/NADH:ubiquinone oxidoreductase 75 kD subunit (chain G) (COG1034; EC 7.1.1.2): ALIDE2_RS11290 (WP_013518852.1, 114 aa), ALIDE2_RS19910 (WP_013517938.1, 706 aa)
  a ubiquinone + NADH + 5 H(+)(in) = a ubiquinol + NAD(+) + 4 H(+)(out)
- NuoI, Formate hydrogenlyase subunit 6/NADH:ubiquinone oxidoreductase 23 kD subunit (chain I) (COG1143; EC 7.1.1.2): ALIDE2_RS04700 (WP_013517866.1, 85 aa), ALIDE2_RS05240 (WP_013721559.1, 687 aa), ALIDE2_RS19920 (WP_013517940.1, 170 aa)
  a ubiquinone + NADH + 5 H(+)(in) = a ubiquinol + NAD(+) + 4 H(+)(out)
- NuoF, NADH:ubiquinone oxidoreductase, NADH-binding 51 kD subunit (chain F) (COG1894; EC 7.1.1.2): ALIDE2_RS05220 (WP_013721555.1, 633 aa), ALIDE2_RS19905 (WP_013722986.1, 449 aa)
  a ubiquinone + NADH + 5 H(+)(in) = a ubiquinol + NAD(+) + 4 H(+)(out)
- NuoE, NADH:ubiquinone oxidoreductase 24 kD subunit (chain E) (COG1905; EC 7.1.1.2): ALIDE2_RS05220 (WP_013721555.1, 633 aa), ALIDE2_RS19900 (WP_013517936.1, 163 aa)
  a ubiquinone + NADH + 5 H(+)(in) = a ubiquinol + NAD(+) + 4 H(+)(out)
Not found in this genome: NDUFA12 (COG3761)
